L-threonine degradation via oxydo-reductase pathway in Streptantibioticus cattleyicolor NRRL 8057 = DSM 46488

Class: Amino-acid degradation. Proteins placed by automatic annotation (unreviewed entries).

Sub-pathway: glycine from L-threonine
Step 1 of 2: L-threonine 3-dehydrogenase (EC 1.1.1.103). Genes: tdh (SCATT_p06210, F8JJ77)
  L-threonine + NAD(+) = (2S)-2-amino-3-oxobutanoate + NADH + H(+) [RHEA:13161]
Step 2 of 2: glycine C-acetyltransferase (EC 2.3.1.29). Genes: kbl (SCATT_p06200, F8JJ78)
  glycine + acetyl-CoA = (2S)-2-amino-3-oxobutanoate + CoA [RHEA:20736]
